A KEGG organism pathway
Organism: Harpia harpyja (harpy eagle) (Eukaryotes > Animals > Birds > Accipitriformes)
The steps and any description are KEGG's general ones. This genome's genes are matched to them by orthology.
Only part of this genome's gene assignments is listed here.

[Reaction sequence 1 (genes listed for only part of it)]
1. UDP-glucose <=> UDP-glucuronate. UDP-glucose + H2O + 2 NAD+ <=> UDP-glucuronate + 2 NADH + 2 H+ (R00286, EC 1.1.1.22). Catalysed by UDPglucose 6-dehydrogenase: UGDH (128138768).
2. UDP-glucuronate <=> beta-D-Glucuronoside. Reaction R01383.
3. beta-D-Glucuronoside => D-Glucuronate. H2O + beta-D-Glucuronoside <=> D-Glucuronate + Alcohol (R01478, EC 3.2.1.31). Catalysed by beta-glucuronidase: GUSB (128149535); klotho: KL (128153482).
4. D-Glucuronate <=> L-Gulonate. L-Gulonate + NADP+ <=> D-Glucuronate + NADPH + H+ (R01481, EC 1.1.1.2). Catalysed by alcohol dehydrogenase (NADP+): AKR1A1 (128147679).
5. L-Gulonate <=> 3-Dehydro-L-gulonate. L-Gulonate + NAD+ <=> 3-Dehydro-L-gulonate + NADH + H+ (R02640, EC 1.1.1.45). Catalysed by L-gulonate 3-dehydrogenase: CRYL1 (128153316).
6. 3-Dehydro-L-gulonate <=> L-Xylulose. Reaction R01905.
7. L-Xylulose <=> Xylitol. Xylitol + NADP+ <=> L-Xylulose + NADPH + H+ (R01904, EC 1.1.1.10). Catalysed by L-xylulose reductase: DCXR (128151069).
8. Xylitol <=> D-Xylulose. Xylitol + NAD+ <=> D-Xylulose + NADH + H+ (R01896, EC 1.1.1.14). Catalysed by L-iditol 2-dehydrogenase: SORD (128151287).
9. D-Xylulose <=> D-Xylulose 5-phosphate. ATP + D-Xylulose <=> ADP + D-Xylulose 5-phosphate (R01639, EC 2.7.1.17). Catalysed by xylulokinase: XYLB (128150782).

[Further reactions]
* D-Glucose 1-phosphate => UDP-glucose. UTP + D-Glucose 1-phosphate <=> Diphosphate + UDP-glucose (R00289, EC 2.7.7.9). Catalysed by UTP--glucose-1-phosphate uridylyltransferase: UGP2 (128140470).
* D-Xylose => D-Xylonolactone. D-Xylose + NADP+ <=> D-Xylonolactone + NADPH + H+ (R01430, EC 1.1.1.179). Catalysed by dihydrodiol dehydrogenase / D-xylose 1-dehydrogenase (NADP): DHDH (128138210).
* D-Ribulose 5-phosphate <=> D-Xylulose 5-phosphate (R01529, EC 5.1.3.1). Catalysed by ribulose-phosphate 3-epimerase: RPE (128144506).
* D-Ribulose <=> D-Ribulose 5-phosphate. ATP + D-Ribulose <=> ADP + D-Ribulose 5-phosphate (R01526, EC 2.7.1.47). Catalysed by D-ribulokinase: FGGY (128147904).
* D-Ribitol 5-phosphate <=> CDP-ribitol. CTP + D-Ribitol 5-phosphate <=> Diphosphate + CDP-ribitol (R02921, EC 2.7.7.40). Catalysed by D-ribitol-5-phosphate cytidylyltransferase: CRPPA (128147815).

The pathway described above: Pentose and glucuronate interconversions - Harpia harpyja (harpy eagle)
KEGG pathway hhar00040
Class: Metabolism > Carbohydrate metabolism

[Modules complete in this genome]
* Ascorbate biosynthesis, animals, glucose-1P => ascorbate (M00129)
* Glucuronate pathway (uronate pathway) (M00014)
